Protein biosynthesis > ribosome biogenesis > large ribosomal subunit (LSU) > LSU processome > 60S ribosomal subunit cytoplasmic maturation > regulatory GTPase (EFL1)
Zea mays, MapMan bin assignment (MapMan store resource 537)

Identifier: 17.1.2.2.3.4
Parent bin: Protein biosynthesis > ribosome biogenesis > large ribosomal subunit (LSU) > LSU processome > 60S ribosomal subunit cytoplasmic maturation

Genes assigned to this bin (1):
- LOC103643809 (elongation factor-like GTPase 1)
